Organism: Mycobacterium tuberculosis H37Rv, genome GCF_000195955.2 (Actinomycetota); 8 of 10 orthologous groups of one pathway present.

- ThrA, Homoserine dehydrogenase (COG0460; EC 1.1.1.3): Rv1294 (NP_215810.1, 441 aa)
  (1) L-homoserine + NAD(+) = L-aspartate 4-semialdehyde + NADH + H(+). (2) L-homoserine + NADP(+) = L-aspartate 4-semialdehyde + NADPH + H(+)
- MetC, Cystathionine gamma-synthase (COG0626; EC 2.5.1.48): Rv0391 (NP_214905.1, 406 aa), Rv1079 (NP_215595.1, 388 aa)
  O-succinyl-L-homoserine + L-cysteine = L,L-cystathionine + succinate + H(+)
- MET2, Homoserine O-acetyltransferase (COG2021; EC 2.3.1.31): Rv3341 (NP_217858.1, 379 aa)
  L-homoserine + acetyl-CoA = O-acetyl-L-homoserine + CoA
- MET17, O-acetylhomoserine sulfhydrylase (COG2873; EC 2.5.1.49): Rv3340 (NP_217857.1, 449 aa)
  O-acetyl-L-homoserine + methanethiol = L-methionine + acetate + H(+)
- MetE, Methionine synthase II (cobalamin-independent) (COG0620; EC 2.1.1.14): Rv1133c (NP_215649.1, 759 aa), Rv3015c (NP_217531.1, 337 aa)
  5-methyltetrahydropteroyltri-L-glutamate + L-homocysteine = tetrahydropteroyltri-L-glutamate + L-methionine
- MetH1, Methionine synthase I (cobalamin-dependent), methyltransferase domain (COG0646; EC 2.1.1.13): Rv2124c (NP_216640.1, 1192 aa)
  (6S)-5-methyl-5,6,7,8-tetrahydrofolate + L-homocysteine = (6S)-5,6,7,8-tetrahydrofolate + L-methionine
- MetH2, Methionine synthase I, cobalamin-binding domain (COG1410; EC 2.1.1.13): Rv2124c (NP_216640.1, 1192 aa)
  (6S)-5-methyl-5,6,7,8-tetrahydrofolate + L-homocysteine = (6S)-5,6,7,8-tetrahydrofolate + L-methionine
- MetK, S-adenosylmethionine synthetase (COG0192; EC 2.5.1.6): Rv1392 (NP_215908.1, 403 aa)
  L-methionine + ATP + H2O = S-adenosyl-L-methionine + phosphate + diphosphate
Not found in this genome: MetA (COG1897), MetK2 (COG1812)

Pathway or system: Methionine biosynthesis.
